Pentose phosphate pathway in Treponema succinifaciens DSM 2489

Class: Carbohydrate degradation. Proteins placed by automatic annotation (unreviewed entries).

Sub-pathway: D-ribose 5-phosphate from D-ribulose 5-phosphate (non-oxidative stage)
Step 1 of 1: ribose-5-phosphate isomerase (EC 5.3.1.6). Genes: rpiA (Tresu_2532, F2NWS5)
  aldehydo-D-ribose 5-phosphate = D-ribulose 5-phosphate [RHEA:14657]
